One subsystem of Psychrobacter_glaciei_S2_bc02_testmultiplegenomes (TheMEMOLab/SalmonMicrobialGenomeAtlas_SMGA), a genome-scale metabolic model of Psychrobacter glaciei: 8 reactions and 10 genes.

1. (5-Glutamyl)-peptide:amino-acid 5-glutamyltransferase
   L-3-Cyanoalanine + L-glutamate + H+ <=> gamma-Glutamyl-beta-cyanoalanine + H2O  (cytosol)
   Genes: Psychrobacter_glaciei_S2_bc02__testmultiplegenomes.RAST.CDS.189 or Psychrobacter_glaciei_S2_bc02__testmultiplegenomes.RAST.CDS.190

2. (5-Glutamyl)-peptide:amino-acid 5-glutamyltransferase
   L-3-Cyanoalanine + L-glutamate + 2 H+ => gamma-Glutamyl-3-aminopropiononitrile + CO2 + H2O  (cytosol)
   Genes: Psychrobacter_glaciei_S2_bc02__testmultiplegenomes.RAST.CDS.190 or Psychrobacter_glaciei_S2_bc02__testmultiplegenomes.RAST.CDS.189

3. Alanyl Aminopeptidase (Cys-Gly), EC 3.4.11.1, 3.4.11.2, 3.4.11.23
   L-cysteinylglycine + H2O => L-cysteine + Glycine  (cytosol)
   Genes: Psychrobacter_glaciei_S2_bc02__testmultiplegenomes.RAST.CDS.2612 or Psychrobacter_glaciei_S2_bc02__testmultiplegenomes.RAST.CDS.62 or Psychrobacter_glaciei_S2_bc02__testmultiplegenomes.RAST.CDS.2045

4. Gamma-Glutamylcysteine Synthetase, EC 6.3.2.2
   ATP + L-cysteine + L-glutamate => ADP + gamma-L-Glutamyl-L-cysteine + H+ + phosphate  (cytosol)
   Genes: Psychrobacter_glaciei_S2_bc02__testmultiplegenomes.RAST.CDS.2033 or Psychrobacter_glaciei_S2_bc02__testmultiplegenomes.RAST.CDS.2032

5. Glutathione Synthetase, EC 6.3.2.3
   ATP + gamma-L-Glutamyl-L-cysteine + Glycine => ADP + Reduced glutathione + H+ + phosphate  (cytosol)
   Genes: Psychrobacter_glaciei_S2_bc02__testmultiplegenomes.RAST.CDS.1404

6. Glutathione Peroxidase
   2 Reduced glutathione + Hydrogen peroxide => Oxidized glutathione + 2 H2O  (cytosol)
   Genes: Psychrobacter_glaciei_S2_bc02__testmultiplegenomes.RAST.CDS.2987

7. glutathione disulfide reductase
   2 Reduced glutathione + NADP+ <=> Oxidized glutathione + H+ + NADPH  (cytosol)
   Genes: Psychrobacter_glaciei_S2_bc02__testmultiplegenomes.RAST.CDS.1331

8. Gamma-glutamyltransferase
   L-cysteinylglycine + L-glutamate => Reduced glutathione + H2O  (cytosol)
   Genes: Psychrobacter_glaciei_S2_bc02__testmultiplegenomes.RAST.CDS.190 or Psychrobacter_glaciei_S2_bc02__testmultiplegenomes.RAST.CDS.189

Genes: Psychrobacter_glaciei_S2_bc02__testmultiplegenomes.RAST.CDS.189, Psychrobacter_glaciei_S2_bc02__testmultiplegenomes.RAST.CDS.190, Psychrobacter_glaciei_S2_bc02__testmultiplegenomes.RAST.CDS.2612, Psychrobacter_glaciei_S2_bc02__testmultiplegenomes.RAST.CDS.62, Psychrobacter_glaciei_S2_bc02__testmultiplegenomes.RAST.CDS.2045, Psychrobacter_glaciei_S2_bc02__testmultiplegenomes.RAST.CDS.2033, Psychrobacter_glaciei_S2_bc02__testmultiplegenomes.RAST.CDS.2032, Psychrobacter_glaciei_S2_bc02__testmultiplegenomes.RAST.CDS.2987, Psychrobacter_glaciei_S2_bc02__testmultiplegenomes.RAST.CDS.1331, Psychrobacter_glaciei_S2_bc02__testmultiplegenomes.RAST.CDS.1404

Subsystem: Glutathione metabolism